NAD(+) biosynthesis in Cyclopterus lumpus

Class: Cofactor biosynthesis. Proteins placed by automatic annotation (unreviewed entries).

Sub-pathway: nicotinamide D-ribonucleotide from 5-phospho-alpha-D-ribose 1-diphosphate and nicotinamide
Step 1 of 1: nicotinamide phosphoribosyltransferase (EC 2.4.2.12). Genes: nampt2 (A0A8C2XAF7), nampt1 (A0A8C2XD22)
  beta-nicotinamide D-ribonucleotide + diphosphate = 5-phospho-alpha-D-ribose 1-diphosphate + nicotinamide + H(+) [RHEA:16149]

Sub-pathway: nicotinate D-ribonucleotide from nicotinate
Step 1 of 1: nicotinate phosphoribosyltransferase (EC 6.3.4.21). Genes: ENSCLMG00005018123.1 (A0A8C3A8C0)
  5-phospho-alpha-D-ribose 1-diphosphate + nicotinate + ATP + H2O = nicotinate beta-D-ribonucleotide + ADP + phosphate + diphosphate [RHEA:36163]

Sub-pathway: quinolinate from L-kynurenine
Step 1 of 3: kynurenine 3-monooxygenase (EC 1.14.13.9). Genes: KMO (A0A8C3GBK4)
  L-kynurenine + NADPH + O2 + H(+) = 3-hydroxy-L-kynurenine + NADP(+) + H2O [RHEA:20545]
Step 2 of 3: kynureninase (EC 3.7.1.3). Genes: KYNU (A0A8C2XN54)
  3-hydroxy-L-kynurenine + H2O = 3-hydroxyanthranilate + L-alanine + H(+) [RHEA:25143]
  L-kynurenine + H2O = anthranilate + L-alanine + H(+) [RHEA:16813]
Step 3 of 3: 3-hydroxyanthranilate 3,4-dioxygenase (EC 1.13.11.6). Genes: HAAO (A0A8C3AWL6)
  3-hydroxyanthranilate + O2 = (2Z,4Z)-2-amino-3-carboxymuconate 6-semialdehyde [RHEA:17953]

Sub-pathway: nicotinate D-ribonucleotide from quinolinate
Step 1 of 1: nicotinate-nucleotide diphosphorylase (carboxylating) (EC 2.4.2.19). Genes: LOC117736001 (A0A8C2YZI1)
  nicotinate beta-D-ribonucleotide + CO2 + diphosphate = quinolinate + 5-phospho-alpha-D-ribose 1-diphosphate + 2 H(+) [RHEA:12733]

Sub-pathway: deamido-NAD(+) from nicotinate D-ribonucleotide
Step 1 of 1: nicotinate-nucleotide adenylyltransferase (EC 2.7.7.18); nicotinamide-nucleotide adenylyltransferase (EC 2.7.7.1). Genes: LOC117733884 (A0A8C2WSS8), ENSCLMG00005009145.1 (A0A8C2XFG3), ENSCLMG00005012851.1 (A0A8C3G0Y3)
  nicotinate beta-D-ribonucleotide + ATP + H(+) = deamido-NAD(+) + diphosphate [RHEA:22860]
  beta-nicotinamide D-ribonucleotide + ATP + H(+) = diphosphate + NAD(+) [RHEA:21360]

Sub-pathway: NAD(+) from deamido-NAD(+) (L-Gln route)
Step 1 of 1: NAD(+) synthase (glutamine-hydrolyzing) (EC 6.3.5.1). Genes: nadsyn1 (A0A8C2WAZ1)
  deamido-NAD(+) + L-glutamine + ATP + H2O = L-glutamate + AMP + diphosphate + NAD(+) + H(+) [RHEA:24384]
